Tetrahydrofolate biosynthesis in Rhizocola hellebori

Class: Cofactor biosynthesis. Proteins placed by automatic annotation (unreviewed entries).

Sub-pathway: 2-amino-4-hydroxy-6-hydroxymethyl-7,8-dihydropteridine diphosphate from 7,8-dihydroneopterin triphosphate
Step 3 of 4: dihydroneopterin aldolase (EC 4.1.2.25). Genes: folB (Rhe02_64250, A0A8J3QCK5)
  7,8-dihydroneopterin = 6-hydroxymethyl-7,8-dihydropterin + glycolaldehyde [RHEA:10540]
Step 4 of 4: 2-amino-4-hydroxy-6-hydroxymethyldihydropteridine diphosphokinase (EC 2.7.6.3). Genes: Rhe02_64270 (A0A8J3QEZ2)
  6-hydroxymethyl-7,8-dihydropterin + ATP = (7,8-dihydropterin-6-yl)methyl diphosphate + AMP + H(+) [RHEA:11412]

Sub-pathway: 7,8-dihydrofolate from 2-amino-4-hydroxy-6-hydroxymethyl-7,8-dihydropteridine diphosphate and 4-aminobenzoate
Step 1 of 2: dihydropteroate synthase (EC 2.5.1.15). Genes: folP (Rhe02_64260, A0A8J3QER2)
  (7,8-dihydropterin-6-yl)methyl diphosphate + 4-aminobenzoate = 7,8-dihydropteroate + diphosphate [RHEA:19949]

Not placed at a step:
Other members. Genes: Rhe02_87710 (A0A8J3VKP8)
